# Chromatin organisation > nucleosome remodeling > INO80 chromatin remodeling complex > component IES6

Organism: Capsicum annuum
Source: MapMan bin assignment (PLAZA 5.0)

Genes assigned to this bin (1):
- CAN.G181.11

Identifier: 12.4.3.4
Parent bin: Chromatin organisation > nucleosome remodeling > INO80 chromatin remodeling complex
